EMBL GEMs Mycobacterium cosmeticum DSM 44829: Murein Recycling
Organism: Mycobacterium cosmeticum DSM 44829
6 reactions and 12 genes.
The model file names no subsystems; reactions are grouped by the subsystem or pathway that their identifiers have in BiGG, VMH, KEGG or MetaCyc, so a group may be only a fragment of its pathway.

reaction | equation | compartment | EC | gene rule | PMID
D-alanine-D-alanine dipeptidase | D-Alanyl-D-alanine + H2O -> 2 D-Alanine | cytosol | 3.4.13.22 | WP_036401940.1 or WP_084172748.1 | -
Murein L,D-endopeptidase (murein3px3p) (periplasm) | H2O + Two disacharide linked murein units, tripeptide crosslinked tripeptide (A2pm->A2pm) (middle of chain) -> Two linked disacharide tripeptide murein units (uncrosslinked, middle of chain) | periplasm | - | WP_036397257.1 or WP_036399576.1 or WP_036401652.1 or WP_036403086.1 | -
Murein lytic transglycosylase (murein3p3p) (periplasm) | Two linked disacharide tripeptide murein units (uncrosslinked, middle of chain) -> 2 N-Acetyl-D-glucosamine(anhydrous)N-Acetylmuramyl-tripeptide | periplasm | - | - | -
N-Acetyl-D-glucosamine(anhydrous)N-Acetylmuramyl-tripeptide amidase (periplasm) | N-Acetyl-D-glucosamine(anhydrous)N-Acetylmuramyl-tripeptide + H2O -> L-alanine-D-glutamate-meso-2,6-diaminoheptanedioate + N-Acetyl-D-glucosamine(anhydrous)N-Acetylmuramic acid | periplasm | - | WP_084172626.1 | -
Tripeptide (LalaDgluMdap) transport via ABC system (periplasm) | ATP [cytosol] + H2O [cytosol] + L-alanine-D-glutamate-meso-2,6-diaminoheptanedioate [periplasm] -> L-alanine-D-glutamate-meso-2,6-diaminoheptanedioate [cytosol] + ADP [cytosol] + H+ [cytosol] + Phosphate [cytosol] | several | - | WP_024453635.1 and WP_024455224.1 and WP_036395932.1 and WP_036395936.1 and WP_036400872.1 | -
UDP-N-acetylmuramate:L-alanyl-gamma-D-glutamyl-meso-diaminopimelate ligase | L-alanine-D-glutamate-meso-2,6-diaminoheptanedioate + ATP + UDP-N-acetylmuramate -> ADP + H+ + Phosphate + UDP-N-acetylmuramoyl-L-alanyl-D-gamma-glutamyl-meso-2,6-diaminopimelate | cytosol | - | - | -

Genes: WP_024453635.1, WP_024455224.1, WP_036395932.1, WP_036395936.1, WP_036400872.1, WP_084172626.1, WP_036401940.1, WP_084172748.1, WP_036397257.1, WP_036399576.1, WP_036401652.1, WP_036403086.1